Organism: Ceratophyllum demersum
Source: MapMan bin assignment (PLAZA 5.0)

Genes assigned to this bin (2):
- CDE04G2620
- CDE02G2985

MapMan bin: RNA biosynthesis > RNA polymerase I-dependent transcription > CCG-interacting transcriptional regulator (CBP)
Identifier: 15.2.4
Parent bin: RNA biosynthesis > RNA polymerase I-dependent transcription
